# Two-component system - Nostoc sphaeroides
KEGG pathway nsh02020
Organism: Nostoc sphaeroides (Prokaryotes > Bacteria > Cyanobacteriota > Nostoc)
The steps and any description are KEGG's general ones. This genome's genes are matched to them by orthology.
Class: Environmental Information Processing > Signal transduction

Two-component signal transduction systems enable bacteria to sense, respond, and adapt to changes in their environment or in their intracellular state. Each two-component system consists of a sensor protein-histidine kinase (HK) and a response regulator (RR). In the prototypical two-component pathway, the sensor HK phosphorylates its own conserved His residue in response to a signal(s) in the environment. Subsequently, the phosphoryl group of HK is transferred onto a specific Asp residue on the RR. The activated RR can then effect changes in cellular physiology, often by regulating gene expression. Two-component pathways thus often enable cells to sense and respond to stimuli by inducing changes in transcription.

Interactions and regulation (reference wiring, genes placed by orthology):
Orthophosphate is linked to GXM_04606 [phoR] (relation type not given).
GXM_04606 [phoR] activates GXM_04604 [phoB] and GXM_01750 [phoB1]/GXM_07864 [phoB1]/GXM_05376 [phoB1] by phosphorylation.
GXM_01750 [phoB1]/GXM_07864 [phoB1]/GXM_05376 [phoB1] induces expression of GXM_01801 [phoD]/GXM_02370 [phoD]/GXM_02081 [phoD].
Potassium cation activates GXM_01764 [kdpD].
Manganese is linked to GXM_03524 [manS] (relation type not given).
GXM_03524 [manS] activates GXM_03203 [manR] by phosphorylation.
GXM_06941 [nblS] activates GXM_04311 [nblR] by phosphorylation.
GXM_03543 [sasA] activates GXM_02208 [rpaA] by phosphorylation.
Hydrogen is linked to the complex of GXM_00896 [hupU] + GXM_00880 [hupV] (relation type not given).
GXM_01394 [pilJ] activates GXM_01391 [pilG] and GXM_01392 [pilH] by phosphorylation.
The complex of GXM_00336 [cheA] + GXM_00338 [mcp]/GXM_02240 [mcp] + GXM_01393 [cheW]/GXM_00337 [cheW] activates GXM_00340 [cheB]/GXM_03911 [cheB]/GXM_03647 [cheBR] by phosphorylation.
GXM_00340 [cheB]/GXM_03911 [cheB]/GXM_03647 [cheBR] inhibits GXM_00338 [mcp]/GXM_02240 [mcp] by demethylation.
GXM_00341 [cheR]/GXM_03918 [cheR]/GXM_03647 [cheBR] activates GXM_00338 [mcp]/GXM_02240 [mcp] by methylation.
The complex of GXM_00558 [pixI]/GXM_04052 [pixI] + GXM_04051 [pixJ]/GXM_00496 [pixJ]/GXM_00557 [pixJ] + GXM_00555 [pixL]/GXM_04050 [pixL] activates GXM_04054 [pixG] group (GXM_04054 [pixG], GXM_00560 [pixG], GXM_05288 [pixG], GXM_06119 [pixG]) and GXM_00559 [pixH]/GXM_04053 [pixH] by phosphorylation.

Genes:
GXM_04606: phoR, two-component system, OmpR family, phosphate regulon sensor histidine kinase PhoR [K07636; EC 2.7.13.3]
GXM_04604: phoB, two-component system, OmpR family, phosphate regulon response regulator PhoB [K07657]
GXM_01750: DNA-binding response regulator [K07658]
GXM_07864: response regulator [K07658]
GXM_05376: response regulator [K07658]
GXM_01801: phoD, alkaline phosphatase D [K01113; EC 3.1.3.1]
GXM_02370: phoD, alkaline phosphatase D [K01113; EC 3.1.3.1]
GXM_02081: phoD, alkaline phosphatase D [K01113; EC 3.1.3.1]
GXM_00288: pstS, phosphate transport system substrate-binding protein [K02040]
GXM_01739: pstS, phosphate transport system substrate-binding protein [K02040]
GXM_03459: pstS, phosphate transport system substrate-binding protein [K02040]
GXM_03707: pstS, phosphate transport system substrate-binding protein [K02040]
GXM_03116: pstS, phosphate transport system substrate-binding protein [K02040]
GXM_05958: pstS, phosphate transport system substrate-binding protein [K02040]
GXM_06153: pstS, phosphate transport system substrate-binding protein [K02040]
GXM_01183: pstS, phosphate transport system substrate-binding protein [K02040]
GXM_01185: pstS, phosphate transport system substrate-binding protein [K02040]
GXM_06248: serine protease [K04771; EC 3.4.21.107]
GXM_09796: peptidase S1 and S6 [K04771; EC 3.4.21.107]
GXM_06797: peptidase S1 [K04771; EC 3.4.21.107]
GXM_03212: Periplasmic serine protease [K04771; EC 3.4.21.107]
GXM_01764: kdpD, two-component system, OmpR family, sensor histidine kinase KdpD [K07646; EC 2.7.13.3]
GXM_01759: kdpA, K+-transporting ATPase ATPase A chain [K01546]
GXM_01933: kdpA, K+-transporting ATPase ATPase A chain [K01546]
GXM_01762: kdpB, K+-transporting ATPase ATPase B chain [K01547; EC 7.2.2.6]
GXM_01931: kdpB, K+-transporting ATPase ATPase B chain [K01547; EC 7.2.2.6]
GXM_01763: kdpC, K+-transporting ATPase ATPase C chain [K01548]
GXM_01929: kdpC, K+-transporting ATPase ATPase C chain [K01548]
GXM_06147: COX15, cytochrome c oxidase assembly protein subunit 15 [K02259; EC 1.17.99.9]
GXM_03213: dnaA, chromosomal replication initiator protein [K02313]
GXM_03524: manS, two-component system, OmpR family, manganese sensing sensor histidine kinase [K11520; EC 2.7.13.3]
GXM_03203: manR, two-component system, OmpR family, manganese sensing response regulator [K11521]
GXM_06941: nblS, two-component system, OmpR family, sensor histidine kinase NblS [K07769; EC 2.7.13.3]
GXM_04311: DNA-binding response regulator [K11332]
GXM_03543: sasA, two-component system, OmpR family, clock-associated histidine kinase SasA [K08479; EC 2.7.13.3]
GXM_02208: rpaA, two-component system, OmpR family, response regulator RpaA [K10697]
GXM_03869: rpaB, two-component system, OmpR family, response regulator RpaB [K11329]
GXM_02020: vanX, zinc D-Ala-D-Ala dipeptidase [K08641; EC 3.4.13.22]
GXM_05200: vanY, zinc D-Ala-D-Ala carboxypeptidase [K07260; EC 3.4.17.14]
GXM_05352: ME2, malate dehydrogenase (oxaloacetate-decarboxylating) [K00027; EC 1.1.1.38]
GXM_00034: algD, GDP-mannose 6-dehydrogenase [K00066; EC 1.1.1.132]
GXM_01595: FAD6, acyl-lipid omega-6 desaturase (Delta-12 desaturase) [K10255; EC 1.14.19.23, 1.14.19.45]
GXM_03525: SCPU domain-containing protein [K27078]
GXM_03531: hypothetical protein [K27078]
GXM_03528: fimC, fimbrial chaperone protein [K07346]
GXM_03530: fimD, outer membrane usher protein [K07347]
GXM_02249: glnB, nitrogen regulatory protein P-II 1 [K04751]
GXM_01894: glnA, glutamine synthetase [K01915; EC 6.3.1.2]
GXM_00620: prepilin-type N-terminal cleavage/methylation domain-containing protein [K02650]
GXM_00896: hyaA, hydrogenase small subunit [K23548; EC 1.12.99.6]
GXM_00880: hyaB, hydrogenase large subunit [K23549; EC 1.12.99.6]
GXM_00341: cheR, chemotaxis protein methyltransferase CheR [K00575; EC 2.1.1.80]
GXM_03918: cheR, chemotaxis protein methyltransferase CheR [K00575; EC 2.1.1.80]
GXM_03647: cheBR, two-component system, chemotaxis family, CheB/CheR fusion protein [K13924; EC 2.1.1.80, 3.1.1.61]
GXM_00338: mcp, methyl-accepting chemotaxis protein [K03406]
GXM_02240: mcp, methyl-accepting chemotaxis protein [K03406]
GXM_01393: pilI, twitching motility protein PilI [K03408]
GXM_00337: cheW, purine-binding chemotaxis protein CheW [K03408]
GXM_00336: cheA, two-component system, chemotaxis family, sensor kinase CheA [K03407; EC 2.7.13.3]
GXM_00340: cheB, two-component system, chemotaxis family, protein-glutamate methylesterase/glutaminase [K03412; EC 3.1.1.61, 3.5.1.44]
GXM_03911: cheB, two-component system, chemotaxis family, protein-glutamate methylesterase/glutaminase [K03412; EC 3.1.1.61, 3.5.1.44]
GXM_01394: pilJ, twitching motility protein PilJ [K02660]
GXM_01391: pilG, twitching motility two-component system response regulator PilG [K02657]
GXM_01392: pilH, twitching motility two-component system response regulator PilH [K02658]
GXM_04051: pilJ, twitching motility protein PilJ [K11525]
GXM_00496: chemotaxis protein [K11525]
GXM_00557: pixJ, methyl-accepting chemotaxis protein PixJ [K11525]
GXM_00558: pixI, positive phototaxis protein PixI [K11524]
GXM_04052: pilI, twitching motility protein PilI [K11524]
GXM_00555: pixL, two-component system, chemotaxis family, sensor histidine kinase and response regulator PixL [K11526]
GXM_04050: chpA, chemosensory pili system protein ChpA [K11526]
GXM_04054: pilG, twitching motility two-component system response regulator PilG [K11522]
GXM_00560: pixG, two-component system, chemotaxis family, response regulator PixG [K11522]
GXM_05288: pilG, twitching motility two-component system response regulator PilG [K11522]
GXM_06119: response regulator [K11522]
GXM_00559: pixH, two-component system, chemotaxis family, response regulator PixH [K11523]
GXM_04053: pilH, twitching motility two-component system response regulator PilH [K11523]
GXM_02282: cyanobacterial phytochrome A [K11354; EC 2.7.13.3]
GXM_05817: PAS domain S-box protein [K13587; EC 2.7.13.3]
GXM_04564: crp, CRP/FNR family transcriptional regulator, cyclic AMP receptor protein [K10914]
GXM_04925: Crp/Fnr family transcriptional regulator [K10914]
GXM_05787: cyclic nucleotide-binding domain-containing protein [K10914]
GXM_01473: Crp/Fnr family transcriptional regulator [K10914]
GXM_02959: glsA, glutaminase [K01425; EC 3.5.1.2]
GXM_05975: glsA, glutaminase [K01425; EC 3.5.1.2]
GXM_06425: cikA, two-component system, sensor histidine kinase and response regulator [K11356; EC 2.7.13.3]
GXM_06530: hypothetical protein [K12340]
GXM_00745: wza, polysaccharide biosynthesis/export protein [K01991]
GXM_05467: wza, polysaccharide biosynthesis/export protein [K01991]
GXM_00754: protein-tyrosine phosphatase [K25307; EC 3.1.3.48]
GXM_07168: protein-tyrosine phosphatase [K25307; EC 3.1.3.48]
GXM_06236: wecB, UDP-N-acetylglucosamine 2-epimerase (non-hydrolysing) [K01791; EC 5.1.3.14]
GXM_04936: endoglucanase [K01179; EC 3.2.1.4]
